Organism: Desulfurobacterium indicum. Proteins placed by automatic annotation (unreviewed entries).

Other members. Genes: BLW93_03300 (A0A1R1MLZ3)

Pathway: protein glycosylation (protein modification) in Desulfurobacterium indicum.
